UMP biosynthesis via salvage pathway in Marinobacter mobilis

Class: Pyrimidine metabolism. Proteins placed by automatic annotation (unreviewed entries).

Sub-pathway: UMP from uracil
Step 1 of 1: uracil phosphoribosyltransferase (EC 2.4.2.9). Genes: upp (SAMN04487960_10680, A0A1H2YUJ5)
  UMP + diphosphate = 5-phospho-alpha-D-ribose 1-diphosphate + uracil [RHEA:13017]
